Coenzyme A biosynthesis in Suttonella ornithocola

Class: Cofactor biosynthesis. Proteins placed by automatic annotation (unreviewed entries).

Sub-pathway: CoA from (R)-pantothenate
Step 1 of 5: pantothenate kinase (EC 2.7.1.33). Genes: coaX (NCTC13337_00139, A0A380MLZ6)
  (R)-pantothenate + ATP = (R)-4'-phosphopantothenate + ADP + H(+) [RHEA:16373]
Step 3 of 5: phosphopantothenoylcysteine decarboxylase (EC 4.1.1.36); phosphopantothenate--cysteine ligase (CTP) (EC 6.3.2.5). Genes: coaBC (NCTC13337_00776, A0A380MT28)
  N-[(R)-4-phosphopantothenoyl]-L-cysteine + H(+) = (R)-4'-phosphopantetheine + CO2 [RHEA:16793]
  (R)-4'-phosphopantothenate + L-cysteine + CTP = N-[(R)-4-phosphopantothenoyl]-L-cysteine + CMP + diphosphate + H(+) [RHEA:19397]
Step 4 of 5: pantetheine-phosphate adenylyltransferase (EC 2.7.7.3). Genes: coaD (NCTC13337_00954, A0A380MSF2)
  (R)-4'-phosphopantetheine + ATP + H(+) = 3'-dephospho-CoA + diphosphate [RHEA:19801]
Step 5 of 5: dephospho-CoA kinase (EC 2.7.1.24). Genes: coaE (NCTC13337_00716, A0A380MQP5)
  3'-dephospho-CoA + ATP = ADP + CoA + H(+) [RHEA:18245]
